Glutamate metabolism in Flavobacterium filum DSM 17961
Subsystem of EMBL GEMs Flavobacterium filum DSM 17961, a genome-scale metabolic model of Flavobacterium filum DSM 17961. It holds 6 reactions and 6 genes.
The model file names no subsystems; reactions are grouped by the subsystem or pathway that their identifiers have in BiGG, VMH, KEGG or MetaCyc, so a group may be only a fragment of its pathway.

1. Glutaminase, EC 6.3.5.5
   L-Glutamine + H2O → L-Glutamate + Ammonium  (periplasm)
   Genes: WP_026712168.1

2. Glutamine synthetase, EC 6.3.1.2
   ATP + L-Glutamate + Ammonium → ADP + L-Glutamine + H+ + Phosphate  (cytosol)
   Genes: WP_026711549.1

3. Glutaminase, EC 6.3.5.5
   L-Glutamine + H2O → L-Glutamate + Ammonium  (cytosol)
   Genes: WP_035655821.1

4. Glutamate Decarboxylase, EC 4.1.1.15
   L-Glutamate + H+ → 4-Aminobutanoate + CO2  (cytosol)
   Genes: WP_026710089.1

5. Glutamate dehydrogenase  NAD, EC 1.4.1.4
   L-Glutamate + H2O + NAD+ → 2-Oxoglutarate + H+ + NADH + Ammonium  (cytosol)
   Genes: WP_026710162.1

6. Glutamate dehydrogenase (NADP), EC 1.4.1.4
   L-Glutamate + H2O + NADP+ ⇌ 2-Oxoglutarate + H+ + NADPH + Ammonium  (cytosol)
   Genes: WP_026710162.1 or WP_026710370.1